Target: Ulk4
Organism: Mus musculus (translated from human by orthology)
Evidence: text mining, prediction, high-throughput screens or automatic expansion of pathway diagrams; not curated as such by hand
Identifier: E9Q2P5

Text-mined or predicted regulation:
- Ar (Androgen receptor) regulates transcription of Ulk4 [HTRIdb, PAZAR, DoRothEA confidence D; PMID 20610535]
- Transcription factors without a cited paper, each regulates transcription of Ulk4: Cebpa, Ctcf, E2f1, E2f4, Esr1, Ets1, Fos, Foxa1, Gata2, Gata3, Hnf4a, Prdm14, Spi1, Stat1, Tal1, Tfap2c, Vdr [PAZAR, DoRothEA confidence D]; Elf1, Elk4, Ep300, Pax5 [ENCODE-proximal]; Etv4, Gtf2b, Hes1, Hif1a, Nr2f6, Prdm1, Usf1 [ReMap, DoRothEA confidence D]; Mitf [PAZAR, ReMap, DoRothEA confidence B]; Runx1 [HOCOMOCO, PAZAR, DoRothEA confidence C]